EMBL GEMs Acidiferrobacter thiooxydans ZJ: NAD Metabolism
Organism: Acidiferrobacter thiooxydans ZJ
5 reactions and 4 genes.
The model file names no subsystems; reactions are grouped by the subsystem or pathway that their identifiers have in BiGG, VMH, KEGG or MetaCyc, so a group may be only a fragment of its pathway.

1. Nicotinate-mononucleotide adenylyltransferase, EC 6.3.5.1
   ATP + Deamino-NAD+ + L-Glutamine + H2O -> AMP + L-Glutamate + H+ + NAD+ + Diphosphate  (cytosol)
   Genes: WP_065970631.1 or WP_065971100.1

2. Nicotinamide ribonucleotide phosphohydrolase, EC 3.1.3.5
   H2O + NMN -> Phosphate + N Ribosylnicotinamide C11H15N2O5  (cytosol)
   Genes: WP_065970681.1 or WP_065971769.1

3. Purine nucleoside phosphorylase, EC 2.4.2.1
   Phosphate + N Ribosylnicotinamide C11H15N2O5 <-> H+ + Nicotinamide + Alpha-D-Ribose 1-phosphate  (cytosol)

4. Nucleotide phosphatase, EC 2.4.2.1
   H+ + Nicotinate + Alpha-D-Ribose 1-phosphate -> Phosphate + Nicotinate D-ribonucleoside  (cytosol)

5. Nicotinate D-ribonucleotide synthase (ATP), EC 2.7.1.173
   ATP + Nicotinate D-ribonucleoside -> ADP + H+ + Nicotinate D-ribonucleotide  (cytosol)
   Genes: WP_065970681.1 or WP_065971769.1